# Cellular respiration > oxidative phosphorylation > NADH dehydrogenase complex > non-core modules > beta subcomplex > component NDUFB7

Organism: Brassica napus
Source: MapMan bin assignment (PLAZA 5.0)

Genes assigned to this bin (6):
- A02p32590
- C09p30580
- C07p32870
- C02p50170
- A06p43870
- A09p23740

Identifier: 2.4.1.4.2.5
Parent bin: Cellular respiration > oxidative phosphorylation > NADH dehydrogenase complex > non-core modules > beta subcomplex
